IMP biosynthesis via de novo pathway in Pseudofulvimonas gallinarii

Class: Purine metabolism. Proteins placed by automatic annotation (unreviewed entries).

Sub-pathway: IMP from 5-formamido-1-(5-phospho-D-ribosyl)imidazole-4-carboxamide
Step 1 of 1: IMP cyclohydrolase (EC 3.5.4.10); phosphoribosylaminoimidazolecarboxamide formyltransferase (EC 2.1.2.3). Genes: purH (EDC25_11041, A0A4S3KXZ1)
  IMP + H2O = 5-formamido-1-(5-phospho-D-ribosyl)imidazole-4-carboxamide [RHEA:18445]
  (6R)-10-formyltetrahydrofolate + 5-amino-1-(5-phospho-beta-D-ribosyl)imidazole-4-carboxamide = 5-formamido-1-(5-phospho-D-ribosyl)imidazole-4-carboxamide + (6S)-5,6,7,8-tetrahydrofolate [RHEA:22192]

Sub-pathway: N(1)-(5-phospho-D-ribosyl)glycinamide from 5-phospho-alpha-D-ribose 1-diphosphate
Step 1 of 2: amidophosphoribosyltransferase (EC 2.4.2.14). Genes: purF (EDC25_11371, A0A4R3LDH1)
  5-phospho-beta-D-ribosylamine + L-glutamate + diphosphate = 5-phospho-alpha-D-ribose 1-diphosphate + L-glutamine + H2O [RHEA:14905]
Step 2 of 2: phosphoribosylamine--glycine ligase (EC 6.3.4.13). Genes: purD (EDC25_12232, A0A4R3LAA5)
  5-phospho-beta-D-ribosylamine + glycine + ATP = N(1)-(5-phospho-beta-D-ribosyl)glycinamide + ADP + phosphate + H(+) [RHEA:17453]

Sub-pathway: N(2)-formyl-N(1)-(5-phospho-D-ribosyl)glycinamide from N(1)-(5-phospho-D-ribosyl)glycinamide (10-formyl THF route)
Step 1 of 1: phosphoribosylglycinamide formyltransferase 1 (EC 2.1.2.2). Genes: purN (EDC25_11340, A0A4S3KVL6)
  N(1)-(5-phospho-beta-D-ribosyl)glycinamide + (6R)-10-formyltetrahydrofolate = N(2)-formyl-N(1)-(5-phospho-beta-D-ribosyl)glycinamide + (6S)-5,6,7,8-tetrahydrofolate + H(+) [RHEA:15053]

Sub-pathway: 5-amino-1-(5-phospho-D-ribosyl)imidazole from N(2)-formyl-N(1)-(5-phospho-D-ribosyl)glycinamide
Step 1 of 2: phosphoribosylformylglycinamidine synthase (EC 6.3.5.3). Genes: purL (EDC25_103134, A0A4R3LLB1)
  N(2)-formyl-N(1)-(5-phospho-beta-D-ribosyl)glycinamide + L-glutamine + ATP + H2O = 2-formamido-N(1)-(5-O-phospho-beta-D-ribosyl)acetamidine + L-glutamate + ADP + phosphate + H(+) [RHEA:17129]
Step 2 of 2: phosphoribosylformylglycinamidine cyclo-ligase (EC 6.3.3.1). Genes: purM (EDC25_11339, A0A4R3LIG3)
  2-formamido-N(1)-(5-O-phospho-beta-D-ribosyl)acetamidine + ATP = 5-amino-1-(5-phospho-beta-D-ribosyl)imidazole + ADP + phosphate + H(+) [RHEA:23032]

Sub-pathway: 5-amino-1-(5-phospho-D-ribosyl)imidazole-4-carboxylate from 5-amino-1-(5-phospho-D-ribosyl)imidazole (N5-CAIR route)
Step 1 of 2: 5-(carboxyamino)imidazole ribonucleotide synthase (EC 6.3.4.18). Genes: purK (EDC25_105159, A0A4R3LHR9)
  5-amino-1-(5-phospho-beta-D-ribosyl)imidazole + hydrogencarbonate + ATP = 5-carboxyamino-1-(5-phospho-D-ribosyl)imidazole + ADP + phosphate + 2 H(+) [RHEA:19317]
Step 2 of 2: 5-(carboxyamino)imidazole ribonucleotide mutase (EC 5.4.99.18). Genes: purE (EDC25_105158, A0A4R3LHY1)
  5-carboxyamino-1-(5-phospho-D-ribosyl)imidazole + H(+) = 5-amino-1-(5-phospho-D-ribosyl)imidazole-4-carboxylate [RHEA:13193]

Sub-pathway: 5-amino-1-(5-phospho-D-ribosyl)imidazole-4-carboxamide from 5-amino-1-(5-phospho-D-ribosyl)imidazole-4-carboxylate
Step 1 of 2: phosphoribosylaminoimidazolesuccinocarboxamide synthase (EC 6.3.2.6). Genes: purC (EDC25_12521, A0A4R3L8D1)
  5-amino-1-(5-phospho-D-ribosyl)imidazole-4-carboxylate + L-aspartate + ATP = (2S)-2-[5-amino-1-(5-phospho-beta-D-ribosyl)imidazole-4-carboxamido]succinate + ADP + phosphate + 2 H(+) [RHEA:22628]
Step 2 of 2: adenylosuccinate lyase (EC 4.3.2.2). Genes: EDC25_13214 (A0A4R3L0D2)
  N(6)-(1,2-dicarboxyethyl)-AMP = fumarate + AMP [RHEA:16853]
  (2S)-2-[5-amino-1-(5-phospho-beta-D-ribosyl)imidazole-4-carboxamido]succinate = 5-amino-1-(5-phospho-beta-D-ribosyl)imidazole-4-carboxamide + fumarate [RHEA:23920]
